One subsystem of 2740518.4 (emmamglass/ProbioticsAndWomensHealth), a genome-scale metabolic model of Pseudomonas faucium: 4 reactions and 6 genes.
The model file names no subsystems; reactions are grouped by the subsystem or pathway that their identifiers have in BiGG, VMH, KEGG or MetaCyc, so a group may be only a fragment of its pathway.
The model names genes by KEGG entries, such as psuu:Psuf_059700. These are probably homologs, not this organism's own genes.

- H2O + 3 ATP + L-Cysteine + L-Valine + L-2-Aminoadipate -> ACV + 3 PPi + 3 AMP + 6 H+ in the cytosol. N-(5-Amino-5-Carboxypentanoyl)-L-Cysteinyl-D-Valine Synthase (EC 6.3.2.26), encoded by psuu:Psuf_059700 or amyy:YIM_39185.
- Penam + H2O <-> 6-Aminopenicillanate + Carboxylic acid in the cytosol. Penicillin amidohydrolase (EC 3.5.1.11), encoded by ppw:PputW619_0301 or glj:GKIL_2080.
- Isopenicillin N <-> Penicillin N in the cytosol. rxn02896 (EC 5.1.1.17), encoded by amr:AM1_6324.
- 7-Glutarylaminocephalosporanate + H2O <-> 7-ACA + Glutarate in the cytosol. (7R)-7-(4-carboxybutanamido)cephalosporanate amidohydrolase (EC 3.5.1.93), encoded by ag:AAF64242.

Subsystem: Penicillin and cephalosporin biosynthesis